# Coenzyme metabolism > tetrapyrrol biosynthesis > heme biosynthesis and modification

Organism: Cucumis sativus L.
Source: MapMan bin assignment (PLAZA 5.0)

Coenzyme metabolism > tetrapyrrol biosynthesis > heme biosynthesis and modification > ferrochelatase (2):
CsaV3_6G013410 CsaV3_2G025670

Coenzyme metabolism > tetrapyrrol biosynthesis > heme biosynthesis and modification > heme oxygenase (2):
- CsaV3_1G030090
- CsaV3_4G034140

Coenzyme metabolism > tetrapyrrol biosynthesis > heme biosynthesis and modification > phytochromobilin synthase (1):
- CsaV3_1G043160

Identifier: 7.12.5
Parent bin: Coenzyme metabolism > tetrapyrrol biosynthesis
Child terms with annotated genes: Coenzyme metabolism > tetrapyrrol biosynthesis > heme biosynthesis and modification > ferrochelatase (2); Coenzyme metabolism > tetrapyrrol biosynthesis > heme biosynthesis and modification > heme oxygenase (2); Coenzyme metabolism > tetrapyrrol biosynthesis > heme biosynthesis and modification > phytochromobilin synthase (1)
